Fatty acid beta-oxidation in Varunaivibrio sulfuroxidans

Class: Lipid metabolism. Proteins placed by automatic annotation (unreviewed entries).

Member: long-chain-acyl-CoA dehydrogenase (EC 1.3.8.8); medium-chain acyl-CoA dehydrogenase (EC 1.3.8.7). Genes: EDD55_109158 (A0A4R3J7W2)
  a long-chain 2,3-saturated fatty acyl-CoA + oxidized [electron-transfer flavoprotein] + H(+) = a long-chain (2E)-enoyl-CoA + reduced [electron-transfer flavoprotein] [RHEA:17721]
  a medium-chain 2,3-saturated fatty acyl-CoA + oxidized [electron-transfer flavoprotein] + H(+) = a medium-chain (2E)-enoyl-CoA + reduced [electron-transfer flavoprotein] [RHEA:14477]
Member: 3-hydroxyacyl-CoA dehydrogenase (EC 1.1.1.35). Genes: EDD55_109157 (A0A4R3J6M6)
  a (3S)-3-hydroxyacyl-CoA + NAD(+) = a 3-oxoacyl-CoA + NADH + H(+) [RHEA:22432]
